Purine nucleoside salvage in Devosia epidermidihirudinis

Class: Purine metabolism. Proteins placed by automatic annotation (unreviewed entries).

Other members. Genes: WH87_11355 (A0A0F5QDV3)
